Organism: Pedobacter psychroterrae. Proteins placed by automatic annotation (unreviewed entries).

Sub-pathway: L-glutamate 5-semialdehyde from L-glutamate
Step 2 of 2: glutamate-5-semialdehyde dehydrogenase (EC 1.2.1.41). Genes: proA (EZ437_15350, A0A4R0NHM8)
  L-glutamate 5-semialdehyde + phosphate + NADP(+) = L-glutamyl 5-phosphate + NADPH + H(+) [RHEA:19541]

Sub-pathway: L-proline from L-glutamate 5-semialdehyde
Step 1 of 1: pyrroline-5-carboxylate reductase (EC 1.5.1.2). Genes: proC (EZ437_03030, A0A4R0NS68)
  L-proline + NADP(+) = (S)-1-pyrroline-5-carboxylate + NADPH + 2 H(+) [RHEA:14109]
  L-proline + NAD(+) = (S)-1-pyrroline-5-carboxylate + NADH + 2 H(+) [RHEA:14105]

Pathway: L-proline biosynthesis (amino-acid biosynthesis) in Pedobacter psychroterrae.
